# Arginine and proline metabolism - Pongo abelii (Sumatran orangutan)
KEGG pathway pon00330
Organism: Pongo abelii (Sumatran orangutan) (Eukaryotes > Animals > Mammals > Primates)
Derived from the reference map by orthology, which does not show that the pathway is active here.
Class: Metabolism > Amino acid metabolism

Proline metabolism (module M00972, complete in this genome)
1) L-Ornithine <=> L-Glutamate 5-semialdehyde. L-Ornithine + 2-Oxoglutarate <=> L-Glutamate 5-semialdehyde + L-Glutamate (R00667, EC 2.6.1.13). Catalysed by ornithine--oxo-acid transaminase: OAT (100172837).
2) L-Glutamate 5-semialdehyde <=> (S)-1-Pyrroline-5-carboxylate. L-Glutamate 5-semialdehyde <=> (S)-1-Pyrroline-5-carboxylate + H2O (R03314). Non-enzymatic.
3) (S)-1-Pyrroline-5-carboxylate <=> L-Proline. L-Proline + NAD+ <=> (S)-1-Pyrroline-5-carboxylate + NADH + H+ (R01248, EC 1.5.1.2). Catalysed by pyrroline-5-carboxylate reductase: PYCR2 (100172597), PYCR1 (100172771), PYCR3 (100437545). Alternatively: L-Proline + NADP+ <=> (S)-1-Pyrroline-5-carboxylate + NADPH + H+ (R01251, EC 1.5.1.2). Catalysed by pyrroline-5-carboxylate reductase: PYCR2, PYCR1, PYCR3.
4) L-Proline => (S)-1-Pyrroline-5-carboxylate. L-Proline + Quinone <=> (S)-1-Pyrroline-5-carboxylate + Hydroquinone (R01253, EC 1.5.5.2). Catalysed by proline dehydrogenase: PRODH (100455556).

Creatine pathway (module M00047, complete in this genome)
1) L-Arginine <=> Guanidinoacetate. L-Arginine + Glycine <=> L-Ornithine + Guanidinoacetate (R00565, EC 2.1.4.1). Catalysed by glycine amidinotransferase: GATM (100171513).
2) Guanidinoacetate => Creatine. S-Adenosyl-L-methionine + Guanidinoacetate <=> S-Adenosyl-L-homocysteine + Creatine (R01883, EC 2.1.1.2). Catalysed by guanidinoacetate N-methyltransferase: GAMT (100434735).
3) Creatine => Phosphocreatine. ATP + Creatine <=> ADP + Phosphocreatine (R01881, EC 2.7.3.2). Catalysed by creatine kinase: CKMT2 (100173361), CKMT1B (100432695), 100435206, CKB (100438059); creatine kinase M-type: CKM (100455238).
4) Phosphocreatine => Creatinine. Phosphocreatine <=> Creatinine + Orthophosphate (R07420). Non-enzymatic.

Proline biosynthesis, glutamate => proline (module M00015, complete in this genome)
1) L-Glutamate => L-Glutamyl 5-phosphate. ATP + L-Glutamate <=> ADP + L-Glutamyl 5-phosphate (R00239, EC 2.7.2.11). Catalysed by delta-1-pyrroline-5-carboxylate synthetase: ALDH18A1 (100173488).
2) L-Glutamyl 5-phosphate => L-Glutamate 5-semialdehyde. L-Glutamate 5-semialdehyde + Orthophosphate + NADP+ <=> L-Glutamyl 5-phosphate + NADPH + H+ (R03313, EC 1.2.1.41). Catalysed by delta-1-pyrroline-5-carboxylate synthetase: ALDH18A1.
3) L-Glutamate 5-semialdehyde <=> (S)-1-Pyrroline-5-carboxylate. L-Glutamate 5-semialdehyde <=> (S)-1-Pyrroline-5-carboxylate + H2O (R03314). Non-enzymatic.
4) (S)-1-Pyrroline-5-carboxylate <=> L-Proline. Reaction R01251 (PYCR2, PYCR1, PYCR3), as in step 3 of module M00972.

Polyamine biosynthesis, arginine => ornithine => putrescine (module M00134, complete in this genome)
1) L-Arginine => L-Ornithine. L-Arginine + H2O <=> L-Ornithine + Urea (R00551, EC 3.5.3.1). Catalysed by arginase: ARG1 (100434135), ARG2 (100445135).
2) L-Ornithine => Putrescine. L-Ornithine <=> Putrescine + CO2 (R00670, EC 4.1.1.17). Catalysed by ornithine decarboxylase: ODC1 (100435590), 100446400.

GABA biosynthesis, eukaryotes, putrescine => GABA (module M00135, complete in this genome)
1) Putrescine => N-Acetylputrescine. Reaction R01156. No gene is listed for this step.
2) N-Acetylputrescine => N4-Acetylaminobutanal. N-Acetylputrescine + H2O + Oxygen <=> N4-Acetylaminobutanal + Ammonia + Hydrogen peroxide (R04025, EC 1.4.3.4). Catalysed by monoamine oxidase: MAOB (100171761), MAOA (100171783).
3) N4-Acetylaminobutanal => 4-Acetamidobutanoate. N4-Acetylaminobutanal + NAD+ + H2O <=> 4-Acetamidobutanoate + NADH + H+ (R05050, EC 1.2.1.3). Catalysed by aldehyde dehydrogenase (NAD+): ALDH3A2 (100171557), ALDH2 (100171596), ALDH1B1 (100174654), ALDH1B1 (129047785); aldehyde dehydrogenase family 9 member A1: ALDH9A1 (100173126); aldehyde dehydrogenase family 7 member A1: 100451192, ALDH7A1 (100461726).
4) 4-Acetamidobutanoate => 4-Aminobutanoate. Reaction R01987. No gene is listed for this step.

Polyamine biosynthesis, arginine => agmatine => putrescine => spermidine (module M00133, partly present)
1) L-Arginine => Agmatine. L-Arginine <=> Agmatine + CO2 (R00566, EC 4.1.1.19). Catalysed by arginine decarboxylase: AZIN2 (100458000).
2) Agmatine => Putrescine. Reaction R01157. No gene is listed for this step.
3) New starting compound: S-Adenosyl-L-methionine => S-Adenosylmethioninamine. S-Adenosyl-L-methionine + H+ <=> S-Adenosylmethioninamine + CO2 (R00178, EC 4.1.1.50). Catalysed by S-adenosylmethionine decarboxylase: AMD1 (100432752).
4) S-Adenosylmethioninamine + Putrescine => Spermidine. S-Adenosylmethioninamine + Putrescine <=> 5'-Methylthioadenosine + Spermidine (R01920, EC 2.5.1.16). Catalysed by spermidine synthase: SRM (100458607).

Further reactions
* L-Glutamate 5-semialdehyde => L-Glutamate. L-Glutamate 5-semialdehyde + NADP+ + H2O <=> L-Glutamate + NADPH + H+ (R13148, EC 1.2.1.88). Catalysed by 1-pyrroline-5-carboxylate dehydrogenase: ALDH4A1 (100172770).
* L-Arginine => N(omega)-Hydroxyarginine. L-Arginine + Oxygen + NADPH + H+ <=> N(omega)-Hydroxyarginine + NADP+ + H2O (R00558, EC 1.14.13.39). Catalysed by nitric-oxide synthase, brain: NOS1 (100433069); nitric-oxide synthase, inducible: NOS2 (100436584); nitric-oxide synthase, endothelial: NOS3 (100447953).
* N(omega)-Hydroxyarginine => Nitric oxide. NADPH + 2 N(omega)-Hydroxyarginine + 2 Oxygen + H+ <=> NADP+ + 2 Nitric oxide + 2 L-Citrulline + 2 H2O (R00111, EC 1.14.13.39). Catalysed by nitric-oxide synthase, brain: NOS1; nitric-oxide synthase, inducible: NOS2; nitric-oxide synthase, endothelial: NOS3.
* 4-Guanidinobutanoate <=> 4-Aminobutanoate. 4-Guanidinobutanoate + H2O <=> 4-Aminobutanoate + Urea (R01990, EC 3.5.3.7). Catalysed by taurocyamine/4-guanidinobutanoate/3-guanidinopropanoate hydrolase: AGMAT (100459829).
* 4-Aminobutanoate => 4-Guanidinobutanoate. L-Arginine + 4-Aminobutanoate <=> L-Ornithine + 4-Guanidinobutanoate (R01989, EC 2.1.4.1). Catalysed by glycine amidinotransferase: GATM.
* 4-Aminobutanoate <=> Homocarnosine. ATP + L-Histidine + 4-Aminobutanoate <=> ADP + Orthophosphate + Homocarnosine (R01991, EC 6.3.2.11). Catalysed by carnosine synthase: CARNS1 (100433050).
* 4-Aminobutanoate => Homocarnosine. Homocarnosine + H2O <=> 4-Aminobutanoate + L-Histidine (R01992, EC 3.4.13.18, 3.4.13.20). Catalysed by beta-Ala-His dipeptidase: CNDP1 (100172721); cytosolic nonspecific dipeptidase: CNDP2 (100174694).
* Putrescine => 4-Aminobutyraldehyde. Putrescine + Oxygen + H2O <=> 4-Aminobutyraldehyde + Ammonia + Hydrogen peroxide (R01151, EC 1.4.3.22). Catalysed by diamine oxidase: AOC1 (100173768).
* 4-Aminobutyraldehyde => 4-Aminobutanoate. 4-Aminobutyraldehyde + NADP+ + H2O <=> 4-Aminobutanoate + NADPH + H+ (R01986, EC 1.2.1.3). Catalysed by aldehyde dehydrogenase (NAD+): ALDH3A2, ALDH2, ALDH1B1; aldehyde dehydrogenase family 9 member A1: ALDH9A1; aldehyde dehydrogenase family 7 member A1: 100451192, ALDH7A1.
* 4-Aminobutyraldehyde => 4-Aminobutanoate. 4-Aminobutyraldehyde + NAD+ + H2O <=> 4-Aminobutanoate + NADH + H+ (R02549, EC 1.2.1.3). Catalysed by aldehyde dehydrogenase (NAD+): ALDH3A2, ALDH2, ALDH1B1; aldehyde dehydrogenase family 9 member A1: ALDH9A1; aldehyde dehydrogenase family 7 member A1: 100451192, ALDH7A1.
* Putrescine => N-Acetylputrescine. Acetyl-CoA + Putrescine <=> CoA + N-Acetylputrescine (R01154, EC 2.3.1.57). Catalysed by diamine N-acetyltransferase: SAT2 (100434079), SAT1 (100459131).
* S-Adenosylmethioninamine + Spermidine => Spermine. S-Adenosylmethioninamine + Spermidine <=> 5'-Methylthioadenosine + Spermine (R02869, EC 2.5.1.22). Catalysed by spermine synthase: 100447565, SMS (100455032).
* Spermine => Spermidine. Spermine + Oxygen + H2O <=> Spermidine + 3-Aminopropanal + Hydrogen peroxide (R09076, EC 1.5.3.16). Catalysed by spermine oxidase: SMOX (100462330).
* L-Glutamate 5-semialdehyde => L-Glutamate. L-Glutamate 5-semialdehyde + NAD+ + H2O <=> L-Glutamate + NADH + H+ (R00245, EC 1.2.1.88). Catalysed by 1-pyrroline-5-carboxylate dehydrogenase: ALDH4A1.
* (S)-1-Pyrroline-5-carboxylate => L-Glutamate. (S)-1-Pyrroline-5-carboxylate + NAD+ + 2 H2O <=> L-Glutamate + NADH + H+ (R00707, EC 1.2.1.88). Catalysed by 1-pyrroline-5-carboxylate dehydrogenase: ALDH4A1.
* L-Proline => Hydroxyproline. L-Proline + 2-Oxoglutarate + Oxygen <=> Hydroxyproline + Succinate + CO2 (R01252, EC 1.14.11.2). Catalysed by prolyl 4-hydroxylase: P4HA1 (100172658), P4HA3 (100433561), P4HA2 (100448172).
* Hydroxyproline => L-1-Pyrroline-3-hydroxy-5-carboxylate. Hydroxyproline + Quinone <=> L-1-Pyrroline-3-hydroxy-5-carboxylate + Hydroquinone (R03295, EC 1.5.5.3). Catalysed by hydroxyproline dehydrogenase: PRODH2 (100441645).
* L-1-Pyrroline-3-hydroxy-5-carboxylate => Hydroxyproline. Hydroxyproline + NAD+ <=> L-1-Pyrroline-3-hydroxy-5-carboxylate + NADH + H+ (R03291, EC 1.5.1.2). Catalysed by pyrroline-5-carboxylate reductase: PYCR2, PYCR1, PYCR3.
* L-1-Pyrroline-3-hydroxy-5-carboxylate => Hydroxyproline. Hydroxyproline + NADP+ <=> L-1-Pyrroline-3-hydroxy-5-carboxylate + NADPH + H+ (R03293, EC 1.5.1.2). Catalysed by pyrroline-5-carboxylate reductase: PYCR2, PYCR1, PYCR3.
* L-4-Hydroxyglutamate semialdehyde => L-erythro-4-Hydroxyglutamate. L-erythro-4-Hydroxyglutamate + NADH + H+ <=> L-4-Hydroxyglutamate semialdehyde + NAD+ + H2O (R05051, EC 1.2.1.88). Catalysed by 1-pyrroline-5-carboxylate dehydrogenase: ALDH4A1.
* L-erythro-4-Hydroxyglutamate => (4R)-4-Hydroxy-2-oxoglutarate. L-erythro-4-Hydroxyglutamate + 2-Oxoglutarate <=> (4R)-4-Hydroxy-2-oxoglutarate + L-Glutamate (R05052, EC 2.6.1.1). Catalysed by aspartate aminotransferase, cytoplasmic: GOT1 (100173864), GOT1L1 (100454079); aspartate aminotransferase, mitochondrial: GOT2 (100171753).
* (4R)-4-Hydroxy-2-oxoglutarate => Glyoxylate + Pyruvate. (4R)-4-Hydroxy-2-oxoglutarate <=> Pyruvate + Glyoxylate (R00471, EC 4.1.3.16). Catalysed by 4-hydroxy-2-oxoglutarate aldolase: HOGA1 (100171598).
* L-1-Pyrroline-3-hydroxy-5-carboxylate => L-erythro-4-Hydroxyglutamate. L-1-Pyrroline-3-hydroxy-5-carboxylate + NAD+ + 2 H2O <=> L-erythro-4-Hydroxyglutamate + NADH + H+ (R04444, EC 1.2.1.88). Catalysed by 1-pyrroline-5-carboxylate dehydrogenase: ALDH4A1.
* L-1-Pyrroline-3-hydroxy-5-carboxylate => L-erythro-4-Hydroxyglutamate. L-1-Pyrroline-3-hydroxy-5-carboxylate + NADP+ + 2 H2O <=> L-erythro-4-Hydroxyglutamate + NADPH + H+ (R04445, EC 1.2.1.88). Catalysed by 1-pyrroline-5-carboxylate dehydrogenase: ALDH4A1.
* D-Proline => 1-Pyrroline-2-carboxylate. D-Proline + Oxygen <=> 1-Pyrroline-2-carboxylate + Hydrogen peroxide (R02894, EC 1.4.3.3). Catalysed by D-amino-acid oxidase: DAO (100171568).
* Peptide => L-Proline. Peptide + H2O <=> L-Proline + Peptide (R00135, EC 3.4.11.5). Catalysed by cytosol aminopeptidase: LAP3 (100431474).
* trans-3-Hydroxy-L-proline => 1-Pyrroline-2-carboxylate. trans-3-Hydroxy-L-proline <=> 1-Pyrroline-2-carboxylate + H2O (R04374, EC 4.2.1.77). Catalysed by trans-L-3-hydroxyproline dehydratase: L3HYPDH (100172276).

Modules complete in this genome
* Polyamine biosynthesis, arginine => ornithine => putrescine (M00134)
* GABA biosynthesis, eukaryotes, putrescine => GABA (M00135)
* Creatine pathway (M00047)
* Proline biosynthesis, glutamate => proline (M00015)
* Proline degradation, proline => glutamate (M00970)
* Proline metabolism (M00972)
